Aldosterone synthesis and secretion - Antechinus flavipes (yellow-footed antechinus)
KEGG pathway afz04925
Organism: Antechinus flavipes (yellow-footed antechinus) (Eukaryotes > Animals > Mammals > other Metatheria)
Derived from the reference map by orthology, which does not show that the pathway is active here.
Class: Organismal Systems > Endocrine system

Aldosterone is a steroid hormone synthesized in and secreted from the outer layer of the adrenal cortex, the zona glomerulosa. Aldosterone plays an important role in the regulation of systemic blood pressure through the absorption of sodium and water. Angiotensin II (Ang II), potassium (K+) and adrenocorticotropin (ACTH) are the main extracellular stimuli which regulate aldosterone secretion. These physiological agonists all converge on two major intracellular signaling pathways: calcium (Ca2+) mobilization and an increase in cAMP production. The increase in cytosolic calcium levels activates calcium/calmodulin- dependent protein kinases (CaMK), and the increased cAMP levels stimulate the activity of cAMP-dependent protein kinase, or protein kinase A (PKA). The activated CaMK, and possibly PKA, activates transcription factors (NURR1 and NGF1B, CREB) to induce StAR and CYP11B2 expression, the early and late rate- limiting steps in aldosterone biosynthesis, respectively, thereby stimulating aldosterone secretion.

## Interactions and regulation (reference wiring, genes placed by orthology)
AGT activates AGTR1.
AGTR1 activates GNA11/127541331 [GNAQ].
GNA11/127541331 [GNAQ] activates PLCB3 group (PLCB3, PLCB4, PLCB1, PLCB2).
PLCB3 group activates D-myo-Inositol 1,4,5-trisphosphate and Diacylglycerol.
PLCB3 group indirectly inhibits KCNK3/KCNK9.
D-myo-Inositol 1,4,5-trisphosphate activates ITPR1/ITPR2/ITPR3.
Diacylglycerol activates PRKCA group (PRKCA, PRKCB, PRKCG, PRKCE).
PRKCA group acts indirectly on PRKD3/PRKD1/PRKD2 (phosphorylation).
PRKD3/PRKD1/PRKD2 activates the complex of ATF1 + CREB1 group (CREB1, ATF2, ATF4, CREB3L2, CREB3L1, CREB3, CREB3L3, CREB3L4, CREB5, ATF6B) by phosphorylation.
Calcium cation activates CALM2 group (CALM2, CALM1, CALML4, CALML6, CALM3, 127564795 [CALM]).
CALM2 group activates CAMK1D group (CAMK1D, CAMK1, CAMK1G, CAMK2D, CAMK2B, CAMK2A, CAMK2G, CAMK4).
CAMK1D group activates the complex of ATF1 + CREB1 group by phosphorylation.
NR4A2 induces expression of STAR.
NR4A1 induces expression of STAR.
CREB1 group induces expression of STAR.
MC2R activates GNAS.
GNAS activates ADCY1 group (ADCY1, ADCY2, ADCY3, ADCY4, ADCY5, ADCY6, ADCY7, ADCY8, ADCY9).
ADCY1 group activates 3',5'-Cyclic AMP.
3',5'-Cyclic AMP activates PRKACA group (PRKACA, PRKACB, 127543087 [PKA], 127548938 [PKA]).
PRKACA group activates the complex of ATF1 + CREB1 group by phosphorylation.
NPPA activates NPR1.
NPR1 activates 3',5'-Cyclic GMP.
3',5'-Cyclic GMP activates PDE2A.

## Genes
127559197: 3beta-hydroxy-Delta5-steroid dehydrogenase / steroid Delta-isomerase [K00070; EC 1.1.1.145, 5.3.3.1]
127551988: cholesterol monooxygenase (side-chain-cleaving) [K00498; EC 1.14.15.6]
127561099: steroid 21-monooxygenase [K00513; EC 1.14.14.16]
ATP1A1 (127559247): sodium/potassium-transporting ATPase subunit alpha-1 [K01539; EC 7.2.2.13]
127559705: sodium/potassium-transporting ATPase subunit alpha-2 [K01539; EC 7.2.2.13]
ATP1B4 (127542493): protein ATP1B4 isoform X1 [K01540]
ATP1B3 (127552997): sodium\/potassium-transporting ATPase subunit beta-3 [K01540]
ATP1B2 (127560871): sodium\/potassium-transporting ATPase subunit beta-2 [K01540]
ATP1B1 (127562932): sodium\/potassium-transporting ATPase subunit beta-1 isoform X1 [K01540]
CALM2 (127548058): calmodulin-2 [K02183]
CALM1 (127549410): calmodulin-1 [K02183]
CALML4 (127551228): calmodulin-like protein 4 isoform X1 [K02183]
CALML6 (127555994): calmodulin-like protein 6 [K02183]
CALM3 (127556283): calmodulin-3 [K02183]
127564795: calmodulin-A-like [K02183]
PRKCA (127560569): protein kinase C alpha type [K02677; EC 2.7.11.13]
AGTR1 (127552968): type-1 angiotensin II receptor [K04166]
MC2R (127544055): melanocortin 2 receptor [K04200]
127543087: cAMP-dependent protein kinase catalytic subunit alpha [K04345; EC 2.7.11.11]
PRKACA (127544835): cAMP-dependent protein kinase catalytic subunit alpha [K04345; EC 2.7.11.11]
127548938: cAMP-dependent protein kinase catalytic subunit alpha-like [K04345; EC 2.7.11.11]
PRKACB (127563015): cAMP-dependent protein kinase catalytic subunit beta isoform X1 [K04345; EC 2.7.11.11]
ATF4 (127538329): LOW QUALITY PROTEIN: cyclic AMP-dependent transcription factor ATF-4 [K04374]
ATF2 (127554549): cyclic AMP-dependent transcription factor ATF-2 [K04450]
NR4A1 (127539484): nuclear receptor subfamily 4 group A member 1 [K04465]
CAMK2D (127540938): calcium/calmodulin-dependent protein kinase type II subunit delta isoform X1 [K04515; EC 2.7.11.17]
CAMK2B (127548830): calcium/calmodulin-dependent protein kinase type II subunit beta isoform X1 [K04515; EC 2.7.11.17]
CAMK2A (127550086): calcium/calmodulin-dependent protein kinase type II subunit alpha isoform X1 [K04515; EC 2.7.11.17]
CAMK2G (127551909): calcium/calmodulin-dependent protein kinase type II subunit gamma isoform X1 [K04515; EC 2.7.11.17]
GNAS (127548965): guanine nucleotide-binding protein G(s) subunit alpha [K04632]
127541331: guanine nucleotide-binding protein G(q) subunit alpha [K04634]
GNA11 (127545247): guanine nucleotide-binding protein subunit alpha-11 [K04635]
CACNA1C (127564847): voltage-dependent L-type calcium channel subunit alpha-1C [K04850]
CACNA1D (127550201): voltage-dependent L-type calcium channel subunit alpha-1D [K04851]
CACNA1F (127543177): LOW QUALITY PROTEIN: voltage-dependent L-type calcium channel subunit alpha-1F [K04853]
CACNA1G (127560056): voltage-dependent calcium channel T type alpha-1G [K04854]
CACNA1H (127543365): voltage-dependent calcium channel T type alpha-1H [K04855]
CACNA1I (127538773): voltage-dependent calcium channel T type alpha-1I [K04856]
CACNA1S (127562742): voltage-dependent L-type calcium channel subunit alpha-1S isoform X1 [K04857]
KCNK3 (127548764): potassium channel subfamily K member 3 [K04914]
KCNK9 (127544489): potassium channel subfamily K member 9 [K04919]
ITPR1 (127551451): inositol 1,4,5-trisphosphate receptor type 1 isoform X1 [K04958]
ITPR2 (127539174): inositol 1,4,5-trisphosphate receptor type 2 [K04959]
ITPR3 (127561144): inositol 1,4,5-trisphosphate receptor type 3 isoform X1 [K04960]
KCNJ5 (127554813): G protein-activated inward rectifier potassium channel 4 isoform X1 [K04999]
ATP2B2 (127551960): plasma membrane calcium-transporting ATPase 2 isoform X1 [K05850; EC 7.2.2.10]
PLCB3 (127539641): 1-phosphatidylinositol 4,5-bisphosphate phosphodiesterase beta-3 isoform X1 [K05858; EC 3.1.4.11]
PLCB4 (127548499): 1-phosphatidylinositol 4,5-bisphosphate phosphodiesterase beta-4 isoform X1 [K05858; EC 3.1.4.11]
PLCB1 (127548500): 1-phosphatidylinositol 4,5-bisphosphate phosphodiesterase beta-1 isoform X1 [K05858; EC 3.1.4.11]
PLCB2 (127549225): 1-phosphatidylinositol 4,5-bisphosphate phosphodiesterase beta-2 isoform X1 [K05858; EC 3.1.4.11]
CAMK4 (127560098): calcium/calmodulin-dependent protein kinase type IV [K05869; EC 2.7.11.17]
CREB1 (127553178): cyclic AMP-responsive element-binding protein 1 isoform X1 [K05870]
PRKD3 (127547985): serine/threonine-protein kinase D3 [K06070; EC 2.7.11.13]
PRKD1 (127549364): serine/threonine-protein kinase D1 isoform X1 [K06070; EC 2.7.11.13]
PRKD2 (127556262): serine/threonine-protein kinase D2 [K06070; EC 2.7.11.13]
LIPE (127556374): hormone-sensitive lipase isoform X1 [K07188; EC 3.1.1.79]
ADCY1 (127544134): adenylate cyclase 1 [K08041; EC 4.6.1.1]
ADCY2 (127543614): adenylate cyclase 2 [K08042; EC 4.6.1.1]
ADCY3 (127548786): adenylate cyclase 3 [K08043; EC 4.6.1.1]
ADCY4 (127551100): adenylate cyclase 4 [K08044; EC 4.6.1.1]
ADCY5 (127554148): adenylate cyclase 5 [K08045; EC 4.6.1.1]
ADCY6 (127564773): adenylate cyclase 6 [K08046; EC 4.6.1.1]
ADCY7 (127550695): adenylate cyclase 7 [K08047; EC 4.6.1.1]
ADCY8 (127544457): adenylate cyclase 8 [K08048; EC 4.6.1.1]
ADCY9 (127542142): adenylate cyclase 9 [K08049; EC 4.6.1.1]
NR4A2 (127554646): nuclear receptor subfamily 4 group A member 2 isoform X1 [K08558]
CAMK1D (127537984): calcium/calmodulin-dependent protein kinase type 1D [K08794; EC 2.7.11.17]
CAMK1 (127551738): calcium/calmodulin-dependent protein kinase type 1 isoform X1 [K08794; EC 2.7.11.17]
CAMK1G (127562602): calcium/calmodulin-dependent protein kinase type 1G isoform X1 [K08794; EC 2.7.11.17]
CREB5 (127539046): cyclic AMP-responsive element-binding protein 5 isoform X1 [K09047]
CREB3L2 (127538146): cyclic AMP-responsive element-binding protein 3-like protein 2 [K09048]
CREB3L1 (127539809): cyclic AMP-responsive element-binding protein 3-like protein 1 [K09048]
CREB3 (127540403): cyclic AMP-responsive element-binding protein 3 [K09048]
CREB3L3 (127544947): cyclic AMP-responsive element-binding protein 3-like protein 3 isoform X1 [K09048]
CREB3L4 (127559872): cyclic AMP-responsive element-binding protein 3-like protein 4 [K09048]
ATF6B (127561098): cyclic AMP-dependent transcription factor ATF-6 beta isoform X1 [K09049]
ATF1 (127539467): cyclic AMP-dependent transcription factor ATF-1 isoform X1 [K09053]
AGT (127559679): angiotensinogen [K09821]
NPR1 (127559885): atrial natriuretic peptide receptor 1 [K12323; EC 4.6.1.2]
NPPA (127558173): natriuretic peptide A [K12334]
LDLR (127544754): low-density lipoprotein receptor isoform X1 [K12473]
SCARB1 (127545383): scavenger receptor class B member 1 isoform X1 [K13885]
ORAI1 (127545441): calcium release-activated calcium channel protein 1 [K16056]
STAR (127548232): steroidogenic acute regulatory protein, mitochondrial [K16931]
PRKCE (127548045): protein kinase C epsilon type isoform X1 [K18050; EC 2.7.11.13]
PDE2A (127555106): cGMP-dependent 3',5'-cyclic phosphodiesterase [K18283; EC 3.1.4.17]
PRKCB (127541963): protein kinase C beta type isoform X1 [K19662; EC 2.7.11.13]
PRKCG (127556522): protein kinase C gamma type [K19663; EC 2.7.11.13]
